Pathway: Folate biosynthesis - Skermanella rosea
KEGG pathway sroe00790
Organism: Skermanella rosea (Prokaryotes > Bacteria > Alphaproteobacteria > Skermanella)
Derived from the reference map by orthology, which does not show that the pathway is active here.
Class: Metabolism > Metabolism of cofactors and vitamins

## PreQ1 biosynthesis, GTP => 7-Aminomethyl-7-deazaguanine (module M00988, complete in this genome)
Step 1: GTP => Formamidopyrimidine nucleoside triphosphate. GTP + H2O <=> Formamidopyrimidine nucleoside triphosphate (R00428, EC 3.5.4.16). Catalysed by GTP cyclohydrolase IA: folE (JL101_022150).
Step 2: Formamidopyrimidine nucleoside triphosphate => 2,5-Diaminopyrimidine nucleoside triphosphate. Formamidopyrimidine nucleoside triphosphate + H2O <=> 2,5-Diaminopyrimidine nucleoside triphosphate + Formate (R05046, EC 3.5.4.16). Catalysed by GTP cyclohydrolase IA: folE.
Step 3: 2,5-Diaminopyrimidine nucleoside triphosphate <=> 2,5-Diamino-6-(5'-triphosphoryl-3',4'-trihydroxy-2'-oxopentyl)-amino-4-oxopyrimidine (R05048, EC 3.5.4.16). Catalysed by GTP cyclohydrolase IA: folE.
Step 4: 2,5-Diamino-6-(5'-triphosphoryl-3',4'-trihydroxy-2'-oxopentyl)-amino-4-oxopyrimidine => 7,8-Dihydroneopterin 3'-triphosphate. 7,8-Dihydroneopterin 3'-triphosphate + H2O <=> 2,5-Diamino-6-(5'-triphosphoryl-3',4'-trihydroxy-2'-oxopentyl)-amino-4-oxopyrimidine (R04639, EC 3.5.4.16). Catalysed by GTP cyclohydrolase IA: folE.
Step 5: 7,8-Dihydroneopterin 3'-triphosphate => 6-Carboxy-5,6,7,8-tetrahydropterin. 7,8-Dihydroneopterin 3'-triphosphate + H2O <=> 6-Carboxy-5,6,7,8-tetrahydropterin + Acetaldehyde + Triphosphate (R09959, EC 4.1.2.50). Catalysed by 6-pyruvoyltetrahydropterin/6-carboxytetrahydropterin synthase: JL101_029360.
Step 6: 6-Carboxy-5,6,7,8-tetrahydropterin => 7-Carboxy-7-carbaguanine. 6-Carboxy-5,6,7,8-tetrahydropterin <=> 7-Carboxy-7-carbaguanine + Ammonia (R10002, EC 4.3.99.3). Catalysed by 7-carboxy-7-deazaguanine synthase: queE (JL101_014905), queE (JL101_029365).
Step 7: 7-Carboxy-7-carbaguanine => 7-Cyano-7-carbaguanine. 2 ATP + Ammonia + 7-Carboxy-7-carbaguanine <=> 2 AMP + 2 Diphosphate + 7-Cyano-7-carbaguanine (R09978, EC 6.3.4.20). Catalysed by 7-cyano-7-deazaguanine synthase: queC (JL101_014900), queC (JL101_029355).
Step 8: 7-Cyano-7-carbaguanine => 7-Aminomethyl-7-carbaguanine. 7-Aminomethyl-7-carbaguanine + 2 NADP+ <=> 7-Cyano-7-carbaguanine + 2 NADPH + 2 H+ (R07605, EC 1.7.1.13). Catalysed by 7-cyano-7-deazaguanine reductase: queF (JL101_023575).

## Tetrahydrofolate biosynthesis, GTP => THF (module M00126, partly present)
Step 1: GTP => Formamidopyrimidine nucleoside triphosphate. Reaction R00428 (folE), as in step 1 of module M00988.
Step 2: Formamidopyrimidine nucleoside triphosphate => 2,5-Diaminopyrimidine nucleoside triphosphate. Reaction R05046 (folE), as in step 2 of module M00988.
Step 3: 2,5-Diaminopyrimidine nucleoside triphosphate => 2,5-Diamino-6-(5'-triphosphoryl-3',4'-trihydroxy-2'-oxopentyl)-amino-4-oxopyrimidine. Reaction R05048 (folE), as in step 3 of module M00988.
Step 4: 2,5-Diamino-6-(5'-triphosphoryl-3',4'-trihydroxy-2'-oxopentyl)-amino-4-oxopyrimidine => 7,8-Dihydroneopterin 3'-triphosphate. Reaction R04639 (folE), as in step 4 of module M00988.
Step 5: 7,8-Dihydroneopterin 3'-triphosphate => Dihydroneopterin phosphate. Reaction R04638. No gene is listed for this step.
Step 6: Dihydroneopterin phosphate => 7,8-Dihydroneopterin. Reaction R04621. No gene is listed for this step.
* Alternative to steps 5-6: 7,8-Dihydroneopterin 3'-triphosphate => 7,8-Dihydroneopterin. 7,8-Dihydroneopterin 3'-triphosphate + 3 H2O <=> 7,8-Dihydroneopterin + 3 Orthophosphate (R04620, EC 3.1.3.1). Catalysed by alkaline phosphatase D: JL101_018045.
Step 7: 7,8-Dihydroneopterin => 6-(Hydroxymethyl)-7,8-dihydropterin. 7,8-Dihydroneopterin <=> Glycolaldehyde + 6-(Hydroxymethyl)-7,8-dihydropterin (R03504, EC 4.1.2.25). Catalysed by 7,8-dihydroneopterin aldolase/epimerase/oxygenase: folB (JL101_008535).
Step 8: 6-(Hydroxymethyl)-7,8-dihydropterin => 6-Hydroxymethyl-7,8-dihydropterin diphosphate. ATP + 6-(Hydroxymethyl)-7,8-dihydropterin <=> AMP + 6-Hydroxymethyl-7,8-dihydropterin diphosphate (R03503, EC 2.7.6.3). Catalysed by 2-amino-4-hydroxy-6-hydroxymethyldihydropteridine diphosphokinase: folK (JL101_014110).
Step 9: From the product of step 7: 6-(Hydroxymethyl)-7,8-dihydropterin => Dihydropteroate. 6-(Hydroxymethyl)-7,8-dihydropterin + 4-Aminobenzoate <=> Dihydropteroate + H2O (R03066, EC 2.5.1.15). Catalysed by dihydropteroate synthase: folP (JL101_008945).
Step 10: From the product of step 8: 6-Hydroxymethyl-7,8-dihydropterin diphosphate => Dihydropteroate. 6-Hydroxymethyl-7,8-dihydropterin diphosphate + 4-Aminobenzoate <=> Diphosphate + Dihydropteroate (R03067, EC 2.5.1.15). Catalysed by dihydropteroate synthase: folP.
Step 11: Dihydropteroate => Dihydrofolate. ATP + Dihydropteroate + L-Glutamate <=> ADP + Orthophosphate + Dihydrofolate (R02237, EC 6.3.2.12, 6.3.2.17). Catalysed by dihydrofolate synthase / folylpolyglutamate synthase: JL101_004825.
Step 12: Dihydrofolate <=> Tetrahydrofolate. Reaction R00936 or R00939. No gene is listed for this step.

## Further reactions
* GTP => 2,5-Diamino-6-(5-phospho-D-ribosylamino)pyrimidin-4(3H)-one. GTP + 4 H2O <=> Formate + 2,5-Diamino-6-(5-phospho-D-ribosylamino)pyrimidin-4(3H)-one + 2 Orthophosphate (R00425, EC 3.5.4.25). Catalysed by GTP cyclohydrolase II: ribA (JL101_027095); 3,4-dihydroxy 2-butanone 4-phosphate synthase / GTP cyclohydrolase II: ribB (JL101_001350).
* 7,8-Dihydroneopterin 3'-triphosphate => 6-Pyruvoyltetrahydropterin. 7,8-Dihydroneopterin 3'-triphosphate <=> 6-Pyruvoyltetrahydropterin + Triphosphate (R04286, EC 4.2.3.12). Catalysed by 6-pyruvoyltetrahydropterin/6-carboxytetrahydropterin synthase: JL101_029360.
* GTP => (8S)-3',8-Cyclo-7,8-dihydroguanosine 5'-triphosphate. GTP + S-Adenosyl-L-methionine + Reduced acceptor <=> (8S)-3',8-Cyclo-7,8-dihydroguanosine 5'-triphosphate + 5'-Deoxyadenosine + L-Methionine + Acceptor (R09394, EC 4.1.99.22). Catalysed by GTP 3',8-cyclase: moaA (JL101_007655).
* (8S)-3',8-Cyclo-7,8-dihydroguanosine 5'-triphosphate => Precursor Z. (8S)-3',8-Cyclo-7,8-dihydroguanosine 5'-triphosphate + H2O <=> Precursor Z + Diphosphate (R11372, EC 4.6.1.17). Catalysed by cyclic pyranopterin monophosphate synthase: moaC (JL101_012190).
* Molybdopterin => Adenylated molybdopterin. ATP + Molybdopterin <=> Diphosphate + Adenylated molybdopterin (R09726, EC 2.7.7.75). Catalysed by molybdopterin adenylyltransferase: moaB (JL101_008585); molybdopterin adenylyltransferase: mog (JL101_010190), mog (JL101_013095).
* 7,8-Dihydroneopterin => 7,8-Dihydroxanthopterin. 7,8-Dihydroneopterin + Oxygen <=> 7,8-Dihydroxanthopterin + Formate + Glycolaldehyde (R11037, EC 1.13.11.81). Catalysed by 7,8-dihydroneopterin aldolase/epimerase/oxygenase: folB.
* 7,8-Dihydroneopterin <=> 7,8-Dihydromonapterin (R11073, EC 5.1.99.8). Catalysed by 7,8-dihydroneopterin aldolase/epimerase/oxygenase: folB.
* Tetrahydrofolate <=> THF-L-glutamate. ATP + Tetrahydrofolate + L-Glutamate <=> ADP + Orthophosphate + THF-L-glutamate (R00942, EC 6.3.2.17). Catalysed by dihydrofolate synthase / folylpolyglutamate synthase: JL101_004825.
* Tetrahydrobiopterin => 4a-Hydroxytetrahydrobiopterin. L-Phenylalanine + Tetrahydrobiopterin + Oxygen <=> L-Tyrosine + 4a-Hydroxytetrahydrobiopterin (R07211, EC 1.14.16.1). Catalysed by phenylalanine-4-hydroxylase: phhA (JL101_011095).
* 4a-Hydroxytetrahydrobiopterin => Dihydrobiopterin. 4a-Hydroxytetrahydrobiopterin <=> Dihydrobiopterin + H2O (R04734, EC 4.2.1.96). Catalysed by 4a-hydroxytetrahydrobiopterin dehydratase: JL101_027970.
* Molybdoenzyme molybdenum cofactor => Guanylyl molybdenum cofactor. Molybdoenzyme molybdenum cofactor + GTP <=> Guanylyl molybdenum cofactor + Diphosphate (R11581, EC 2.7.7.77). Catalysed by molybdenum cofactor guanylyltransferase: mobA (JL101_023845).
* Chorismate => 4-Amino-4-deoxychorismate. Chorismate + L-Glutamine <=> 4-Amino-4-deoxychorismate + L-Glutamate (R01716, EC 2.6.1.85). Catalysed by para-aminobenzoate synthetase component I: pabB (JL101_024745).
* THF-polyglutamate <=> THF-polyglutamate. ATP + THF-polyglutamate(n) + L-Glutamate <=> ADP + Orthophosphate + THF-polyglutamate(n+1) (R04241, EC 6.3.2.17). Catalysed by dihydrofolate synthase / folylpolyglutamate synthase: JL101_004825.

## Modules complete in this genome
* PreQ1 biosynthesis, GTP => 7-Aminomethyl-7-deazaguanine (M00988)
